Organism: Homo sapiens
Evidence: text mining, prediction, high-throughput screens or automatic expansion of pathway diagrams; not curated as such by hand

Text-mined or predicted regulation:
- HIF1A (Hypoxia-inducible factor 1-alpha) acts on [this gene product] [REACH; PMID 26751287]
- PTK6 (Protein-tyrosine kinase 6) acts on [this gene product] [REACH; PMID 26751287]
- Transcription factors without a cited paper, each regulates transcription of [this gene product]: BACH1 [ReMap, DoRothEA confidence D]; CEBPA, CTCF, EGR1, ESR1, ETS1, FOS, FOXA1, GATA2, GATA3, SPI1, STAT1, TFAP2C [PAZAR, DoRothEA confidence D]
- Phosphorylation at Tyr525 by EGFR [REACH; PMID 26751287]; PTK6 [REACH; PMID 26751287]; HIF1A [REACH; PMID 26751287]

Target: GPNMB
Identifier: Q14956
Protein name: Transmembrane glycoprotein NMB